jasmonoyl-amino acid conjugates biosynthesis II

Organism: Catharanthus roseus
Source: CroseusCyc enzyme list, placed on PMN pathways by enzyme name (computationally predicted pathway/genome database)

Steps:
1. a jasmonate + L-leucine + ATP => a jasmonoyl-L-leucine + AMP + diphosphate (EC 6.3; RXN-10459)
   enzyme: jasmonoyl-leucine synthetase, encoded by CRO_124911, CRO_110587
2. a jasmonate + L-valine + ATP => a jasmonoyl-L-valine + AMP + diphosphate (EC 6.3; RXN-10457)
   enzyme: jasmonoyl-valine synthetase, encoded by CRO_124911, CRO_110587
3. a jasmonate + L-isoleucine + ATP => a jasmonoyl-L-isoleucine + AMP + diphosphate (EC 6.3; RXN-10455)
   enzyme: jasmonyl-isoleucine synthetase, encoded by CRO_124911, CRO_110587
   follows step 1
4. a jasmonate + L-glutamine + ATP => a jasmonoyl-glutamine + AMP + diphosphate (EC 6.3; RXN-10449)
   no enzyme is linked to this step in the database
   follows step 1, 2

Genes (2): CRO_124911, CRO_110587

Identifier: PWY-6233
Synonyms: jasmonate-amino acid conjugates biosynthesis; JA-amino acid conjugates biosynthesis; jasmonic acid-amino acid conjugates biosynthesis; jasmonoyl-amino acid biosynthesis; jasmonyl-amino acid conjugates biosynthesis
Pathway class: Jasmonate Biosynthesis
Linked pathways: a jasmonate -> jasmonic acid biosynthesis; (-)-jasmonate -> jasmonic acid biosynthesis
Evidence in the reference record: computational

Summary (from the reference record of this pathway):
Jasmonates an important class of compounds related to jasmonic acid, are found throughout the plant kingdom as well as in fungi [PMID 17513307]. These compounds may participate in a number of biological processes including resistance to herbivores and some pathogens, protection against ozone, senescence, and reproductive development (reviewed in [PMID 19025383, 17513307]). Many different jasmonate precursors and jasmonate derivatives have biological activity, including jasmonyl (JA)-amino acid conjugates. Different species may have a different array of JA-amino acid conjugates, and the biological activity of each compound may differ between species. For example, jasmonyl-isoleucine (JA-Ile) has been shown to have biological activity in a number of different plants, including Arabidopsis thaliana [PMID 15258265, 18247047], Nicotiana attenuata[PMID 17273867, 17085687], Achyranthes bidentata [PMID 18812165], barley [PMID 9315685], tomato [PMID 18458331], rice [PMID 9013895] and others. In Arabidopsis thaliana, JA-Ile promotes the interaction between COI1 (an F-box) protein and the JAZ1 repressor protein. In this manner, JA-Ile is believed to help destabilize the JAZ1 repressor and thereby promote JA-responsive transcription [PMID 17637677]. COI1 and JAZ homologs have been found in other plants, such as tomato, where they also bind in a JA-Ile-dependent manner, [PMID 18458331], indicating that JA-Ile might have a similar function in other plant species. Additional studies in Arabidopsis thaliana suggest that the specific isomeric forms of the same jasmonate can have very different biological effects [PMID 19349968]. Interestingly, in Polygonum longisetum, a weed commonly found in Japan, a treatment of 100 uM JA-Ile fails to stimulate the normal JA-responsive emissions of volatile sesquiterpenes indicating that even JA-Ile may not be similarly effective in all plants. Other differences in biological activity have been observed across species for many other conjugates including JA-ACC, JA-leucine, and JA-valine. In N.attenuata, jasmonate signaling is an important part of the response to herbivory [PMID 17513307]. The level of JA as well as JA-Ile, JA-Leu, JA-Val, and JA-Gln all rise in response to wounding and treatment with oral secretions from the herbivorous tobacco hornworm. On the other hand, JA-Trp, JA-Met, and JA-ACC have not been detected in this species [PMID 17513307]. JA-Ile is involved in herbivore resistance [PMID 17085687], but JA-Val and JA-Leu do not appear to stimulate herbivore defense responses [PMID 18065562]. It is unclear whether these are storage forms of JA or catabolic intermediates. Another important phytohormone, indole-3-acetic acid (IAA), can be conjugated with several amino acids, as shown in the indole-3-acetate inactivation VIII pathway for Arabidopsis thaliana. Some of these compounds, such as IAA-aspartate are targeted for further breakdown ([PMID 9733548], (see indole-3-acetate inactivation IV), while others, such as, IAA-alanine may serve as storage forms. A family of amido hydrolases can release free, active IAA from some of these "storage" IAA conjugates [PMID 7792259, 10072397]. But, to date, no JA-amido hydrolases (that can release free JA from the amino acid conjugates) have been identified in plants. However, this enzymatic activity has been detected in the fungus, Botryodiplodia theobromae [PMID 9141491]. Further work will be required to determine the metabolic and functional fate of the "inactive" JA-amino acid conjugates identified in N. attenuata. Reduced levels of JAR4 and JAR6 transcripts lead to lower levels of JA-Ile, JA-Leu, and JA-Val, suggesting that the in vivo synthesis of these compounds requires these enzymes. JA-Gln levels are not affected in these mutants, indicating that at least one other enzyme capable of generating jasmonyl-amino acid conjugates exists in this species [PMID 17273867, 17085687].
